MapMan bin: Protein modification > glycosylation > N-linked glycosylation > dolichol-phosphate-linked oligosaccharide precursor assembly > ALG13-ALG14 UDP-N-acetylglucosamine transferase heterodimer > catalytic component ALG13
Species: Oryza sativa Kitaake
Database: MapMan bin assignment (PLAZA 5.0)
Identifier: 18.1.1.4.2.1
Parent bin: Protein modification > glycosylation > N-linked glycosylation > dolichol-phosphate-linked oligosaccharide precursor assembly > ALG13-ALG14 UDP-N-acetylglucosamine transferase heterodimer

Genes assigned to this bin (1):
- OsKitaake02g164800
